A KEGG organism pathway
Organism: Deefgea piscis (Prokaryotes > Bacteria > Betaproteobacteria > Deefgea)
Derived from the reference map by orthology, which does not show that the pathway is active here.

Reactions:
D-Glucose 1-phosphate => dTDP-glucose. dTTP + D-Glucose 1-phosphate <=> Diphosphate + dTDP-glucose (R02328, EC 2.7.7.24). Catalysed by glucose-1-phosphate thymidylyltransferase: rfbA (HQN60_01815).
dTDP-glucose => dTDP-4-oxo-6-deoxy-D-glucose. dTDP-glucose <=> dTDP-4-oxo-6-deoxy-D-glucose + H2O (R06513, EC 4.2.1.46). Catalysed by dTDP-glucose 4,6-dehydratase: rfbB (HQN60_01825).

This pathway is Acarbose and validamycin biosynthesis - Deefgea piscis.
KEGG pathway dee00525
Class: Metabolism > Biosynthesis of other secondary metabolites
